A KEGG organism pathway
Organism: Oxynema acuminatum (Prokaryotes > Bacteria > Cyanobacteriota > Oxynema)
Genes are placed on KEGG's reference pathway by orthology. The organism may not use every step.

[Reaction sequence 1]
(1) Sulfate <=> Adenylyl sulfate. ATP + Sulfate <=> Diphosphate + Adenylyl sulfate (R00529, EC 2.7.7.4). Catalysed by sulfate adenylyltransferase: Oscil6304_1674.
(2) Adenylyl sulfate => 3'-Phosphoadenylyl sulfate. ATP + Adenylyl sulfate <=> ADP + 3'-Phosphoadenylyl sulfate (R00509, EC 2.7.1.25). Catalysed by adenylylsulfate kinase: Oscil6304_1339.
(3) 3'-Phosphoadenylyl sulfate => Sulfite. Thioredoxin + 3'-Phosphoadenylyl sulfate <=> Thioredoxin disulfide + Sulfite + Adenosine 3',5'-bisphosphate (R02021, EC 1.8.4.8). Catalysed by phosphoadenosine phosphosulfate reductase: Oscil6304_3698.
(4) Sulfite <=> Hydrogen sulfide. Hydrogen sulfide + 6 Oxidized ferredoxin + 3 H2O <=> Sulfite + 6 Reduced ferredoxin + 6 H+ (R00859, EC 1.8.7.1). Catalysed by sulfite reductase (ferredoxin): Oscil6304_0639.

[Reaction sequence 2]
(1) L-Serine => O-Acetyl-L-serine. L-Serine + Acetyl-CoA <=> O-Acetyl-L-serine + CoA (R00586, EC 2.3.1.30). Catalysed by serine O-acetyltransferase: Oscil6304_5798.
(2) O-Acetyl-L-serine + Hydrogen sulfide => L-Cysteine. O-Acetyl-L-serine + Hydrogen sulfide <=> L-Cysteine + Acetate (R00897, EC 2.5.1.47). Catalysed by cysteine synthase: Oscil6304_1829, Oscil6304_2916, Oscil6304_5974.

[Further reactions]
Sulfate <=> Adenylyl sulfate. ADP + Sulfate <=> Orthophosphate + Adenylyl sulfate (R00530, EC 2.7.7.5). Catalysed by sulfate adenylyltransferase (ADP) / ATP adenylyltransferase: Oscil6304_5310.
3'-Phosphoadenylyl sulfate => Adenylyl sulfate. 3'-Phosphoadenylyl sulfate + H2O <=> Adenylyl sulfate + Orthophosphate (R00508, EC 3.1.3.7). Catalysed by 3'(2'), 5'-bisphosphate nucleotidase: Oscil6304_0546, Oscil6304_2786, Oscil6304_3118.
Hydrogen sulfide => Polysulfide. n Hydrogen sulfide + n Quinone <=> Polysulfide + n Hydroquinone (R10152, EC 1.8.5.4). Catalysed by sulfide:quinone oxidoreductase: Oscil6304_5901.
Thiosulfate => Sulfite. Thiosulfate + Cyanide ion <=> Sulfite + Thiocyanate (R01931, EC 2.8.1.1). Catalysed by thiosulfate/3-mercaptopyruvate sulfurtransferase: Oscil6304_4937.
L-Homoserine => O-Succinyl-L-homoserine. Succinyl-CoA + L-Homoserine <=> CoA + O-Succinyl-L-homoserine (R01777, EC 2.3.1.46). Catalysed by homoserine O-acetyltransferase/O-succinyltransferase: Oscil6304_2261.

[Other genes on the map]
Oscil6304_1771: sulfate/thiosulfate-binding protein [K23163]
Oscil6304_1773: sulfate/thiosulfate-binding protein [K23163]
Oscil6304_1769: sulfate ABC transporter, permease protein CysT [K02046]
Oscil6304_1768: sulfate ABC transporter, permease protein CysW [K02047]
Oscil6304_1770: sulfate ABC transporter, ATP-binding protein [K02045; EC 7.3.2.3]

[Compounds on the reference map, across all species]
Acetate; Succinate; 3'-Phosphoadenylyl sulfate; Adenosine 3',5'-bisphosphate; Sulfate; L-Serine; L-Methionine; Acetaldehyde; Sulfur; Sulfite; L-Cysteine; L-Homocysteine; Propanoate; Adenylyl sulfate; Taurine; L-Homoserine; Hydrogen sulfide; Thiosulfate; Methanethiol; Acrylic acid; Dimethyl sulfide; Propenoyl-CoA; O-Acetyl-L-serine; 3-Hydroxypropanoate; O-Succinyl-L-homoserine; 4-Methylthio-2-oxobutanoic acid; Trithionate; Tetrathionate; S-Methyl-L-methionine; 2-(Methylthio)ethanesulfonate; S,S-Dimethyl-beta-propiothetin; 3-(Methylthio)propanoate; Dimethyl sulfone; Dimethyl sulfoxide; Methanesulfonic acid; Alkanesulfonate; S-Sulfanylglutathione; Polysulfide; 3-(Methylthio)propanoyl-CoA; 3-(Methylthio)acryloyl-CoA; (2R)-2-Hydroxy-4-(methylsulfanyl)butanoate; (2R)-4-(Dimethylsulfaniumyl)-2-hydroxybutanoate; Protein-trisulfide; 3-Aminopropyl(dimethyl)sulfanium; 3-Dimethylsulfoniopropionaldehyde

This pathway is Sulfur metabolism - Oxynema acuminatum.
KEGG pathway oac00920
Class: Metabolism > Energy metabolism

Sulfur is an essential element for life and the metabolism of organic sulfur compounds plays an important role in the global sulfur cycle. Sulfur occurs in various oxidation states ranging from +6 in sulfate to -2 in sulfide (H2S). Sulfate reduction can occur in both an energy consuming assimilatory pathway and an energy producing dissimilatory pathway. The assimilatory pathway, which is found in a wide range of organisms, produces reduced sulfur compounds for the biosynthesis of S-containing amino acids and does not lead to direct excretion of sulfide. In the dissimilatory pathway, which is restricted to obligatory anaerobic bacterial and archaeal lineages, sulfate (or sulfur) is the terminal electron acceptor of the respiratory chain producing large quantities of inorganic sulfide. Both pathways start from the activation of sulfate by reaction with ATP to form adenylyl sulfate (APS). In the assimilatory pathway APS is converted to 3'-phosphoadenylyl sulfate (PAPS) and then reduced to sulfite, and sulfite is further reduced to sulfide by the assimilatory sulfite reductase. In the dissimilatory pathway APS is directly reduced to sulfite, and sulfite is further reduced to sulfide by the dissimilatory sulfite reductase. The capacity for oxidation of sulfur is quite widespread among bacteria and archaea, comprising phototrophs and chemolithoautotrophs. The SOX (sulfur-oxidation) system is a well-known sulfur oxidation pathway and is found in both photosynthetic and non-photosynthetic sulfur-oxidizing bacteria. Green sulfur bacteria and purple sulfur bacteria carry out anoxygenic photosynthesis with reduced sulfur compounds such as sulfide and elemental sulfur, as well as thiosulfate (in some species with the SOX system), as the electron donor for photoautotrophic growth. In some chemolithoautotrophic sulfur oxidizers (such as Thiobacillus denitrificans), it has been suggested that dissimilatory sulfur reduction enzymes operate in the reverse direction, forming a sulfur oxidation pathway from sulfite to APS and then to sulfate.

[Modules complete in this genome]
Cysteine biosynthesis, serine => cysteine (M00021)
Assimilatory sulfate reduction, sulfate => H2S (M00176)

[Related pathways]
Glycine, serine and threonine metabolism; Cysteine and methionine metabolism; Propanoate metabolism; Methane metabolism; Other carbon fixation pathways
